Pathway: Inositol phosphate metabolism - Laceyella sacchari
KEGG pathway lfb00562
Organism: Laceyella sacchari (Prokaryotes > Bacteria > Bacilli > Laceyella)
Genes are placed on KEGG's reference pathway by orthology. The organism may not use every step.
Class: Metabolism > Carbohydrate metabolism

Reactions
- 1D-myo-Inositol 3-phosphate => myo-Inositol. 1D-myo-Inositol 3-phosphate + H2O <=> myo-Inositol + Orthophosphate (R01187, EC 3.1.3.25). Catalysed by myo-inositol-1(or 4)-monophosphatase: C1X05_13290.
- Inositol 1-phosphate => myo-Inositol. Inositol 1-phosphate + H2O <=> myo-Inositol + Orthophosphate (R01185, EC 3.1.3.25). Catalysed by myo-inositol-1(or 4)-monophosphatase: C1X05_13290.
- Glycerone phosphate => D-Glyceraldehyde 3-phosphate. D-Glyceraldehyde 3-phosphate <=> Glycerone phosphate (R01015, EC 5.3.1.1). Catalysed by triosephosphate isomerase (TIM): C1X05_15255.
- myo-Inositol 4-phosphate => myo-Inositol. myo-Inositol 4-phosphate + H2O <=> myo-Inositol + Orthophosphate (R01186, EC 3.1.3.25). Catalysed by myo-inositol-1(or 4)-monophosphatase: C1X05_13290.
